Xylene degradation - Agromyces aureus
KEGG pathway agy00622
Organism: Agromyces aureus (Prokaryotes > Bacteria > Actinomycetota > Agromyces)
Genes are placed on KEGG's reference pathway by orthology. The organism may not use every step.
Class: Metabolism > Xenobiotics biodegradation and metabolism

[Reactions]
  2-Hydroxy-2,4-pentadienoate => 4-Hydroxy-2-oxopentanoate. 2-Hydroxy-2,4-pentadienoate + H2O <=> 4-Hydroxy-2-oxopentanoate (R02601, EC 4.2.1.80). Catalysed by 2-keto-4-pentenoate hydratase: ATC03_02595.
  4-Hydroxy-2-oxopentanoate => Pyruvate + Acetaldehyde. Acetaldehyde + Pyruvate <=> 4-Hydroxy-2-oxopentanoate (R00750, EC 4.1.3.39). Catalysed by 4-hydroxy 2-oxovalerate aldolase: ATC03_02585.
  Acetaldehyde <=> Acetyl-CoA. Acetaldehyde + CoA + NAD+ <=> Acetyl-CoA + NADH + H+ (R00228, EC 1.2.1.10). Catalysed by acetaldehyde dehydrogenase: ATC03_02590.
  4-Methylcatechol => 2-Hydroxy-5-methyl-cis,cis-muconic semialdehyde. 4-Methylcatechol + Oxygen <=> 2-Hydroxy-5-methyl-cis,cis-muconic semialdehyde (R05295, EC 1.13.11.2). Catalysed by catechol 2,3-dioxygenase: ATC03_10750; catechol 2,3-dioxygenase: ATC03_17755.
  2-Hydroxy-5-methyl-cis,cis-muconic semialdehyde => 2-Hydroxy-5-methyl-cis,cis-muconate. 2-Hydroxy-5-methyl-cis,cis-muconic semialdehyde + NAD+ + H2O <=> 2-Hydroxy-5-methyl-cis,cis-muconate + NADH + H+ (R05353, EC 1.2.1.85). Catalysed by aminomuconate-semialdehyde/2-hydroxymuconate-6-semialdehyde dehydrogenase: ATC03_02600.
  2-Oxo-5-methyl-cis-muconate => 2-Hydroxy-cis-hex-2,4-dienoate. 2-Oxo-5-methyl-cis-muconate <=> 2-Hydroxy-cis-hex-2,4-dienoate + CO2 (R05374, EC 4.1.1.77). Catalysed by 2-oxo-3-hexenedioate decarboxylase: ATC03_02580.
  2,3-Dihydroxytoluene => 2-Hydroxy-6-keto-2,4-heptadienoate. 2,3-Dihydroxytoluene + Oxygen <=> 2-Hydroxy-6-keto-2,4-heptadienoate (R04089, EC 1.13.11.2). Catalysed by catechol 2,3-dioxygenase: ATC03_10750; catechol 2,3-dioxygenase: ATC03_17755.
